L-arginine biosynthesis in Gordonia polyisoprenivorans VH2

Class: Amino-acid biosynthesis. Proteins placed by automatic annotation (unreviewed entries).

Sub-pathway: N(2)-acetyl-L-ornithine from L-glutamate
Step 1 of 4: amino-acid N-acetyltransferase (EC 2.3.1.1); glutamate N-acetyltransferase (EC 2.3.1.35). Genes: argJ (GPOL_c26110, H6MQT6)
  L-glutamate + acetyl-CoA = N-acetyl-L-glutamate + CoA + H(+) [RHEA:24292]
  N(2)-acetyl-L-ornithine + L-glutamate = N-acetyl-L-glutamate + L-ornithine [RHEA:15349]
Step 2 of 4: acetylglutamate kinase (EC 2.7.2.8). Genes: argB (GPOL_c26100, H6MQT5)
  N-acetyl-L-glutamate + ATP = N-acetyl-L-glutamyl 5-phosphate + ADP [RHEA:14629]
Step 3 of 4: N-acetyl-gamma-glutamyl-phosphate reductase (EC 1.2.1.38). Genes: argC (GPOL_c26120, H6MQT7)
  N-acetyl-L-glutamate 5-semialdehyde + phosphate + NADP(+) = N-acetyl-L-glutamyl 5-phosphate + NADPH + H(+) [RHEA:21588]
Step 4 of 4: acetylornithine transaminase (EC 2.6.1.11). Genes: argD (GPOL_c26090, H6N4P9)
  N(2)-acetyl-L-ornithine + 2-oxoglutarate = N-acetyl-L-glutamate 5-semialdehyde + L-glutamate [RHEA:18049]

Sub-pathway: carbamoyl phosphate from bicarbonate
Step 1 of 1: carbamoyl-phosphate synthase (glutamine-hydrolyzing) (EC 6.3.5.5). Genes: carA (GPOL_c22460, H6N0R6)
  hydrogencarbonate + L-glutamine + 2 ATP + H2O = carbamoyl phosphate + L-glutamate + 2 ADP + phosphate + 2 H(+) [RHEA:18633]
  L-glutamine + H2O = L-glutamate + NH4(+) [RHEA:15889]
Step 1 of 1: carbamoyl-phosphate synthase (glutamine-hydrolyzing) (EC 6.3.5.5); carbamoyl-phosphate synthase (ammonia) (EC 6.3.4.16). Genes: carB (GPOL_c22470, H6N0R7)
  hydrogencarbonate + L-glutamine + 2 ATP + H2O = carbamoyl phosphate + L-glutamate + 2 ADP + phosphate + 2 H(+) [RHEA:18633]
  hydrogencarbonate + NH4(+) + 2 ATP = carbamoyl phosphate + 2 ADP + phosphate + 2 H(+) [RHEA:18029]

Sub-pathway: L-arginine from L-ornithine and carbamoyl phosphate
Step 2 of 3: argininosuccinate synthase (EC 6.3.4.5). Genes: argG (GPOL_c26060, H6N4P6)
  L-citrulline + L-aspartate + ATP = 2-(N(omega)-L-arginino)succinate + AMP + diphosphate + H(+) [RHEA:10932]
Step 3 of 3: argininosuccinate lyase (EC 4.3.2.1). Genes: argH (GPOL_c26050, H6N4P5)
  2-(N(omega)-L-arginino)succinate = fumarate + L-arginine [RHEA:24020]

Not placed at a step:
Other members. Genes: argR (GPOL_c26070, H6N4P7)
